# Amyotrophic lateral sclerosis - Oryx dammah (scimitar-horned oryx)
KEGG pathway oda05014
Organism: Oryx dammah (scimitar-horned oryx) (Eukaryotes > Animals > Mammals > Artiodactyla)
Derived from the reference map by orthology, which does not show that the pathway is active here.
Class: Human Diseases > Neurodegenerative disease

Interactions and regulation (reference wiring, genes placed by orthology):
Key: -> activation, -| inhibition, => induced expression, =| repressed expression, --- binding, -+- dissociation, ..> indirect effect, -/- lost interaction, ... state change.
APAF1 -> CASP9
CASP9 -> CASP3
120876143 [CASP1] -> BID
TARDBP -| ND1 group (ND1, ND2, ND3, ND4, ND4L, ND5, ND6, NDUFV1, NDUFV2, NDUFV3, NDUFA1, NDUFA2, NDUFA5, NDUFA6, NDUFA7, NDUFA8, NDUFA9, NDUFA10, NDUFAB1, NDUFA11, NDUFA12, NDUFA13, NDUFB1, NDUFB2, NDUFB3, NDUFB4, NDUFB5, NDUFB6, NDUFB7, NDUFB8, NDUFB9, NDUFB10, NDUFB11, NDUFS1, NDUFS2, NDUFS3, NDUFS4, NDUFS5, NDUFS7, NDUFS8, NDUFC1, NDUFC2, 120869008 [NDUFA1], 120875577 [NDUFB1], 120876044 [NDUFB11])
BCL2L1/120851845 [BCL2L1]/120878500 [BCL2L1] -/- 120853102 [CYC] group (120853102 [CYC], 120868878 [CYC], 120869738 [CYC], 120879858 [CYC], 120881956 [CYC])
120853102 [CYC] group -> CASP9
BAX -> 120853102 [CYC] group (indirect effect)
BAD -> 120853102 [CYC] group (indirect effect)
BCL2 --- SOD1/120855806 [SOD1]
SOD1/120855806 [SOD1] -> Superoxide/Hydrogen peroxide/Peroxynitrite
SOD1/120855806 [SOD1] -| BCL2; TOMM40L/TOMM40; VDAC1
SOD1/120855806 [SOD1] -| SDHA group (SDHA, SDHB, SDHC, SDHD, 120854588 [SDHD], 120870161 [SDHD]); COX3 group (COX3, COX1, COX2, 120873178 [COX4], 120875477 [COX5A], 120883559 [COX5B], 120872601 [COX6B], 120864707 [COX6C], 120860416 [COX7A], 120865713 [COX7C], 120866101 [COX7C], 120866505 [COX7C], 120871613 [COX7C]) (indirect effect)
Superoxide/Hydrogen peroxide/Peroxynitrite -| SLC1A2
BCL2 -/- 120853102 [CYC] group
ALS2 --- RAC1
ALS2 -/- RAB5A
NOS2 -> Nitric oxide
PINK1 -> PRKN
the complex of TBK1 + TANK -> SMCR8 (phosphorylation)
the complex of TBK1 + TANK -/- OPTN; SQSTM1
SQSTM1 -/- MAP1LC3A/MAP1LC3B/MAP1LC3C
OPTN -/- MAP1LC3A/MAP1LC3B/MAP1LC3C
MTOR -| the complex of ULK1/ULK2 + ATG13 + RB1CC1 + ATG101 (phosphorylation)
the complex of C9orf72 + WDR41/120860938 [WDR41] + SMCR8 -> RAB8A/RAB39B
RAB1A -/- C9orf72
C9orf72 -/- the complex of ULK1/ULK2 + ATG13 + RB1CC1 + ATG101
AMBRA1 -> the complex of BECN1 group (BECN1, BECN2, 120854142 [BECN], 120882309 [BECN]) + PIK3R4 + NRBF2 + PIK3C3 + ATG14 (phosphorylation)
the complex of BECN1 group + PIK3R4 + NRBF2 + PIK3C3 + ATG14 -> 1-Phosphatidyl-1D-myo-inositol 3-phosphate
1-Phosphatidyl-1D-myo-inositol 3-phosphate -> WIPI2/WIPI1
ATG2A/ATG2B --- WIPI2/WIPI1
SOD1/120855806 [SOD1] -| the complex of PSMA6 group (PSMA6, PSMA2, PSMA4, PSMA7, PSMA8, PSMA5, PSMA1, PSMA3, PSMB6, PSMB7, PSMB3, PSMB2, PSMB5, PSMB1, PSMB4, 120853499 [PSMA2], 120856867 [PSMA4]) + PSMC2 group (PSMC2, PSMC1, PSMC6, PSMC3, PSMC5, PSMD2, PSMD1, PSMD3, PSMD9, PSMD12, PSMD11, PSMD6, PSMD7, PSMD13, PSMD4, PSMD14, PSMD8, ADRM1) (phosphorylation)
SOD1/120855806 [SOD1] -/- PPP3CA group (PPP3CA, PPP3CB, PPP3CC, PPP3R1, PPP3R2)
SOD1/120855806 [SOD1] -| DERL1
PPP3CA group -/- TARDBP
TARDBP -| the complex of PSMA6 group + PSMC2 group (indirect effect)
the complex of ULK1/ULK2 + ATG13 + ATG101 -> the complex of BECN1 group + PIK3R4 + NRBF2 + PIK3C3 + ATG14 (phosphorylation)
NCBP1 --- RNA
ALYREF --- RNA
NXT1/NXT2 --- RNA
SRSF3/SRSF7/120855646 [SRSF7] --- RNA
the complex of PRKN + HDAC6 -> TARDBP (ubiquitination)
TARDBP -/- RNA
FUS -/- RNA
ATXN2/ATXN2L -/- RNA
HNRNPA3 group (HNRNPA3, HNRNPA1, HNRNPA2B1, 120861843 [HNRNPA1_3], 120865874 [HNRNPA1_3], 120869297 [HNRNPA1_3], 120871559 [HNRNPA1_3], 120876282 [HNRNPA1_3], 120855021 [HNRNPA2B1], 120863254 [HNRNPA2B1], 120864505 [HNRNPA2B1], 120864563 [HNRNPA2B1], 120864571 [HNRNPA2B1], 120883002 [HNRNPA2B1]) -/- RNA
L-Glutamate -> GRIA1 group (GRIA1, GRIA2, GRIN1, GRIN2B, GRIN2C, GRIN2D, 120855629 [GRIN2A])
SOD1/120855806 [SOD1] -| HSPA5 (phosphorylation)
HSPA5 -| 120867976 [ATF6A]; ERN1; EIF2AK3 (phosphorylation)
ERN1 -> XBP1; TRAF2
TRAF2 -> MAP3K5
120867976 [ATF6A] => DDIT3
EIF2AK3 -> EIF2S1
EIF2S1 -> ATF4
ATF4 => DDIT3
CHCHD10 -/- TARDBP
VAPB -| 120867976 [ATF6A] (phosphorylation)
TNF -> TNFRSF1A/TNFRSF1B
TNFRSF1A/TNFRSF1B -> DAXX
DAXX -> MAP3K5
MAP3K5 -> MAP2K3; MAP2K6 (phosphorylation)
MAP2K6 -> MAPK12 group (MAPK12, MAPK11, MAPK13, MAPK14) (phosphorylation)
MAPK12 group phosphorylates NEFL, NEFM and NEFH
NEFH -| KIF5C group (KIF5C, KIF5A, KIF5B, KLC4, KLC3, KLC2, KLC1)
NEFM -| KIF5C group
NEFL -| KIF5C group
MAP2K3 -> MAPK12 group (phosphorylation)
NOS1 -> Nitric oxide
NRG1 group (NRG1, NRG2, NRG3, NRG4) -/- 120854102 [ERBB4]
Copper -> SOD1/120855806 [SOD1]
SOD1/120855806 [SOD1] -> Hydrogen peroxide
GPX2 group (GPX2, GPX7, GPX3, GPX1, GPX6, GPX8, 120870407 [gpx]) -> H2O
CAT -> H2O
SOD1/120855806 [SOD1] -> Hydroxyl radical
Hydroxyl radical -| NEFL; NEFM; NEFH
SOD1/120855806 [SOD1] -| NEFL
PRPH/120861355 [PRPH] --- NEFL; NEFM; NEFH
SOD1/120855806 [SOD1] -| the complex of HAP1 + DCTN1 group (DCTN1, DCTN2, DCTN4, DCTN5, DCTN6, ACTR1A, ACTR1B, ACTR10, 120860320 [DCTN3], 120866500 [DCTN3], 120860725 [DCTN6]) + DNAH6 group (DNAH6, DNAH7, DNAH9, DNAH2, DNAH17, DNAH12, DNAH1, DNAH8, DNAH10, DNAH3, DNAH11, DNAH5, DNAH14, DNALI1, DNAI2, DNAL1, DNAL4, 120860305 [DNAI1], 120866428 [DNAI1])

Genes:
SDHA (120879266): succinate dehydrogenase [ubiquinone] flavoprotein subunit, mitochondrial [K00234; EC 1.3.5.1]
SDHB (120854960): succinate dehydrogenase [ubiquinone] iron-sulfur subunit, mitochondrial isoform X1 [K00235; EC 1.3.5.1]
SDHC (120855538): succinate dehydrogenase cytochrome b560 subunit, mitochondrial [K00236]
120854588: succinate dehydrogenase [ubiquinone] cytochrome b small subunit, mitochondrial-like [K00237]
120870161: succinate dehydrogenase [ubiquinone] cytochrome b small subunit, mitochondrial [K00237]
SDHD (120876244): succinate dehydrogenase [ubiquinone] cytochrome b small subunit, mitochondrial isoform X1 [K00237]
120872874: cytochrome b-c1 complex subunit Rieske, mitochondrial [K00411; EC 7.1.1.8]
CYTB (11452037): ubiquinol-cytochrome c reductase cytochrome b subunit [K00412]
120878741: ubiquinol-cytochrome c reductase cytochrome c1 subunit [K00413]
120868239: ubiquinol-cytochrome c reductase core subunit 1 [K00414]
120869321: cytochrome b-c1 complex subunit 6, mitochondrial-like [K00416]
120876728: cytochrome b-c1 complex subunit 7-like [K00417]
120878420: cytochrome b-c1 complex subunit 7-like [K00417]
120863672: ubiquinol-cytochrome c reductase subunit 8 [K00418]
120871228: ubiquinol-cytochrome c reductase subunit 9 [K00419]
GPX2 (120852826): glutathione peroxidase [K00432; EC 1.11.1.9]
GPX7 (120856141): glutathione peroxidase [K00432; EC 1.11.1.9]
GPX3 (120863395): glutathione peroxidase [K00432; EC 1.11.1.9]
GPX1 (120868266): glutathione peroxidase [K00432; EC 1.11.1.9]
120870407: glutathione peroxidase [K00432; EC 1.11.1.9]
GPX6 (120870408): glutathione peroxidase [K00432; EC 1.11.1.9]
GPX8 (120879512): glutathione peroxidase [K00432; EC 1.11.1.9]
PIK3C3 (120880908): phosphatidylinositol 3-kinase catalytic subunit type 3 [K00914; EC 2.7.1.137]
120876143: caspase-1-like isoform X1 [K01370; EC 3.4.22.36]
APAF1 (120858692): apoptotic protease-activating factor [K02084]
ATP8 (11452042): F-type H+-transporting ATPase subunit 8 [K02125]
ATP6 (11452043): F-type H+-transporting ATPase subunit a [K02126]
ATP5PB (120856687): F-type H+-transporting ATPase subunit b [K02127]
120880112: F-type H+-transporting ATPase subunit b [K02127]
ATP5MC3 (120854294): F-type H+-transporting ATPase subunit c [K02128]
ATP5MC2 (120858350): F-type H+-transporting ATPase subunit c [K02128]
ATP5MC1 (120867296): F-type H+-transporting ATPase subunit c [K02128]
ATP5PF (120853628): F-type H+-transporting ATPase subunit 6 [K02131]
ATP5F1A (120881023): F-type H+-transporting ATPase subunit alpha [K02132]
ATP5F1B (120857457): F-type H+-transporting ATPase subunit beta [K02133; EC 7.1.2.2]
ATP5F1D (120863708): F-type H+-transporting ATPase subunit delta [K02134]
ATP5F1E (120869384): ATP synthase subunit epsilon, mitochondrial [K02135]
ATP5F1C (120869133): F-type H+-transporting ATPase subunit gamma [K02136]
ATP5PO (120854539): F-type H+-transporting ATPase subunit O [K02137]
BAD (120874698): Bcl-2-antagonist of cell death [K02158]
BAX (120872170): apoptosis regulator BAX isoform X1 [K02159]
BCL2 (120880862): apoptosis regulator Bcl-2 [K02161]
CASP3 (120865721): caspase-3 [K02187; EC 3.4.22.56]
COX1 (11452040): cytochrome c oxidase subunit 1 [K02256; EC 7.1.1.9]
COX2 (11452041): cytochrome c oxidase subunit 2 [K02261]
COX3 (11452044): cytochrome c oxidase subunit 3 [K02262]
120873178: cytochrome c oxidase subunit 4 isoform 1, mitochondrial [K02263]
120875477: cytochrome c oxidase subunit 5a [K02264]
120883559: cytochrome c oxidase subunit 5B, mitochondrial [K02265]
120872601: cytochrome c oxidase subunit 6B1 [K02267]
120864707: cytochrome c oxidase subunit 6C-like [K02268]
120860416: cytochrome c oxidase subunit 7A2, mitochondrial [K02270]
120865713: cytochrome c oxidase subunit 7C, mitochondrial-like [K02272]
120866101: cytochrome c oxidase subunit 7C, mitochondrial-like [K02272]
120866505: cytochrome c oxidase subunit 7C, mitochondrial-like [K02272]
120871613: cytochrome c oxidase subunit 7C, mitochondrial-like [K02272]
DAXX (120869836): death-associated protein 6 [K02308]
PSMA1 (120876427): proteasome subunit alpha type-1 [K02725; EC 3.4.25.1]
120853499: 20S proteasome subunit alpha 2 [K02726; EC 3.4.25.1]
PSMA2 (120877751): 20S proteasome subunit alpha 2 [K02726; EC 3.4.25.1]
PSMA3 (120852888): 20S proteasome subunit alpha 7 [K02727; EC 3.4.25.1]
120856867: 20S proteasome subunit alpha 3 [K02728; EC 3.4.25.1]
PSMA4 (120875499): 20S proteasome subunit alpha 3 [K02728; EC 3.4.25.1]
PSMA5 (120856738): 20S proteasome subunit alpha 5 [K02729; EC 3.4.25.1]
PSMA6 (120875084): 20S proteasome subunit alpha 1 [K02730; EC 3.4.25.1]
PSMA7 (120869397): proteasome subunit alpha type-7 [K02731; EC 3.4.25.1]
PSMA8 (120881157): proteasome subunit alpha-type 8 isoform X1 [K02731; EC 3.4.25.1]
PSMB1 (120862921): 20S proteasome subunit beta 6 [K02732; EC 3.4.25.1]
PSMB2 (120856429): 20S proteasome subunit beta 4 [K02734; EC 3.4.25.1]
PSMB3 (120867241): 20S proteasome subunit beta 3 [K02735; EC 3.4.25.1]
PSMB4 (120855874): 20S proteasome subunit beta 7 [K02736; EC 3.4.25.1]
PSMB5 (120853425): 20S proteasome subunit beta 5 [K02737; EC 3.4.25.1]
PSMB6 (120866107): 20S proteasome subunit beta 1 [K02738; EC 3.4.25.1]
PSMB7 (120851981): 20S proteasome subunit beta 2 [K02739; EC 3.4.25.1]
PSMD2 (120872021): 26S proteasome regulatory subunit N1 [K03028]
PSMD4 (120855886): 26S proteasome regulatory subunit N10 [K03029]
PSMD14 (120854848): 26S proteasome regulatory subunit N11 [K03030]
PSMD8 (120872488): 26S proteasome regulatory subunit N12 [K03031]
PSMD1 (120854265): 26S proteasome regulatory subunit N2 [K03032]
PSMD3 (120867207): 26S proteasome regulatory subunit N3 [K03033]
PSMD12 (120866915): 26S proteasome regulatory subunit N5 [K03035]
PSMD11 (120866347): 26S proteasome regulatory subunit N6 [K03036]
PSMD6 (120868008): 26S proteasome regulatory subunit N7 [K03037]
PSMD7 (120872682): 26S proteasome regulatory subunit N8 [K03038]
PSMD13 (120874223): 26S proteasome regulatory subunit N9 [K03039]
PSMC2 (120878156): 26S proteasome regulatory subunit T1 [K03061]
PSMC1 (120853543): 26S proteasome regulatory subunit T2 [K03062]
PSMC6 (120852561): 26S proteasome regulatory subunit T4 [K03064]
PSMC3 (120876959): 26S proteasome regulatory subunit T5 [K03065]
PSMC5 (120866943): 26S proteasome regulatory subunit T6 [K03066]
TNF (120870534): tumor necrosis factor [K03156]
TNFRSF1A (120858711): tumor necrosis factor receptor superfamily member 1A [K03158]
TRAF2 (120852193): TNF receptor-associated factor 2 isoform X1 [K03173; EC 2.3.2.27]
EIF2S1 (120852801): eukaryotic translation initiation factor 2 subunit 1 [K03237]
CAT (120876868): catalase [K03781; EC 1.11.1.6]
ND1 (11452038): NADH-ubiquinone oxidoreductase chain 1 [K03878; EC 7.1.1.2]
ND2 (11452039): NADH-ubiquinone oxidoreductase chain 2 [K03879; EC 7.1.1.2]
ND3 (11452045): NADH-ubiquinone oxidoreductase chain 3 [K03880; EC 7.1.1.2]
ND4 (11452047): NADH-ubiquinone oxidoreductase chain 4 [K03881; EC 7.1.1.2]
ND4L (11452046): NADH-ubiquinone oxidoreductase chain 4L [K03882; EC 7.1.1.2]
ND5 (11452048): NADH-ubiquinone oxidoreductase chain 5 [K03883; EC 7.1.1.2]
ND6 (11452036): NADH-ubiquinone oxidoreductase chain 6 [K03884; EC 7.1.1.2]
NDUFS1 (120854582): NADH dehydrogenase (ubiquinone) Fe-S protein 1 [K03934; EC 7.1.1.2]
NDUFS2 (120855544): NADH dehydrogenase (ubiquinone) Fe-S protein 2 [K03935; EC 7.1.1.2]
NDUFS3 (120876964): NADH dehydrogenase (ubiquinone) Fe-S protein 3 [K03936; EC 7.1.1.2]
NDUFS4 (120879301): NADH dehydrogenase (ubiquinone) Fe-S protein 4 [K03937]
NDUFS5 (120856417): NADH dehydrogenase (ubiquinone) Fe-S protein 5 [K03938]
NDUFS7 (120863701): NADH dehydrogenase (ubiquinone) Fe-S protein 7 [K03940; EC 7.1.1.2]
NDUFS8 (120874792): NADH dehydrogenase (ubiquinone) Fe-S protein 8 [K03941; EC 7.1.1.2]
NDUFV1 (120874786): NADH dehydrogenase (ubiquinone) flavoprotein 1 [K03942; EC 7.1.1.2]
NDUFV2 (120881071): NADH dehydrogenase (ubiquinone) flavoprotein 2 [K03943; EC 7.1.1.2]
NDUFV3 (120883165): NADH dehydrogenase (ubiquinone) flavoprotein 3 [K03944]
120869008: NADH dehydrogenase (ubiquinone) 1 alpha subcomplex subunit 1 [K03945]
NDUFA1 (120881459): NADH dehydrogenase (ubiquinone) 1 alpha subcomplex subunit 1 [K03945]
NDUFA2 (120863570): NADH dehydrogenase (ubiquinone) 1 alpha subcomplex subunit 2 [K03946]
NDUFA5 (120877299): NADH dehydrogenase (ubiquinone) 1 alpha subcomplex subunit 5 [K03949]
NDUFA6 (120857577): NADH dehydrogenase (ubiquinone) 1 alpha subcomplex subunit 6 [K03950]
NDUFA7 (120863375): NADH dehydrogenase (ubiquinone) 1 alpha subcomplex subunit 7 [K03951]
NDUFA8 (120851943): NADH dehydrogenase (ubiquinone) 1 alpha subcomplex subunit 8 [K03952]
NDUFA9 (120857889): NADH dehydrogenase (ubiquinone) 1 alpha subcomplex subunit 9 [K03953]
NDUFA10 (120856644): NADH dehydrogenase (ubiquinone) 1 alpha subcomplex subunit 10 [K03954]
NDUFAB1 (120876132): NADH dehydrogenase (ubiquinone) 1 alpha/beta subcomplex 1, acyl-carrier protein [K03955]
NDUFA11 (120864867): NADH dehydrogenase (ubiquinone) 1 alpha subcomplex subunit 11 [K03956]
NDUFB1 (120874989): NADH dehydrogenase (ubiquinone) 1 beta subcomplex subunit 1 [K03957]
120875577: NADH dehydrogenase (ubiquinone) 1 beta subcomplex subunit 1 [K03957]
NDUFB2 (120877658): NADH dehydrogenase (ubiquinone) 1 beta subcomplex subunit 2 [K03958]
NDUFB3 (120854631): NADH dehydrogenase (ubiquinone) 1 beta subcomplex subunit 3 [K03959]
NDUFB4 (120871175): NADH dehydrogenase (ubiquinone) 1 beta subcomplex subunit 4 [K03960]
NDUFB5 (120871494): NADH dehydrogenase (ubiquinone) 1 beta subcomplex subunit 5 [K03961]
NDUFB6 (120861502): NADH dehydrogenase (ubiquinone) 1 beta subcomplex subunit 6 [K03962]
NDUFB7 (120864108): NADH dehydrogenase (ubiquinone) 1 beta subcomplex subunit 7 [K03963]
NDUFB8 (120873671): NADH dehydrogenase (ubiquinone) 1 beta subcomplex subunit 8 [K03964]
NDUFB9 (120878926): NADH dehydrogenase (ubiquinone) 1 beta subcomplex subunit 9 [K03965]
NDUFB10 (120873174): NADH dehydrogenase (ubiquinone) 1 beta subcomplex subunit 10 [K03966]
NDUFC1 (120870928): NADH dehydrogenase (ubiquinone) 1 subunit C1 [K03967]
NDUFC2 (120874275): NADH dehydrogenase (ubiquinone) 1 subunit C2 [K03968]
PPP3CA (120861873): serine/threonine-protein phosphatase 2B catalytic subunit alpha isoform isoform X1 [K04348; EC 3.1.3.16]
PPP3CB (120865288): serine/threonine-protein phosphatase 2B catalytic subunit beta isoform isoform X1 [K04348; EC 3.1.3.16]
PPP3CC (120865483): serine/threonine-protein phosphatase 2B catalytic subunit gamma isoform isoform X1 [K04348; EC 3.1.3.16]
ATF4 (120857618): cyclic AMP-dependent transcription factor ATF-4 [K04374]
RAC1 (120856144): ras-related C3 botulinum toxin substrate 1 [K04392]
CASP9 (120880582): caspase 9 [K04399; EC 3.4.22.62]
MAP3K5 (120863070): mitogen-activated protein kinase kinase kinase 5 [K04426; EC 2.7.11.25]
MAP2K3 (120867361): dual specificity mitogen-activated protein kinase kinase 3 [K04432; EC 2.7.12.2]
MAP2K6 (120866612): dual specificity mitogen-activated protein kinase kinase 6 isoform X1 [K04433; EC 2.7.12.2]
MAPK12 (120857807): mitogen-activated protein kinase 12 [K04441; EC 2.7.11.24]
MAPK11 (120857808): mitogen-activated protein kinase 11 isoform X1 [K04441; EC 2.7.11.24]
MAPK13 (120870210): mitogen-activated protein kinase 13 isoform X1 [K04441; EC 2.7.11.24]
MAPK14 (120870211): mitogen-activated protein kinase 14 isoform X1 [K04441; EC 2.7.11.24]
TP53 (120866037): cellular tumor antigen p53 isoform X1 [K04451]
DDIT3 (120857494): DNA damage-inducible transcript 3 [K04452]
120851295: ubiquilin-1-like [K04523]
UBQLN4 (120855707): ubiquilin-4 [K04523]
120860297: ubiquilin-1 isoform X1 [K04523]
UBQLN1 (120866673): ubiquilin-1 isoform X1 [K04523]
UBQLN3 (120876610): LOW QUALITY PROTEIN: ubiquilin-3 [K04523]
UBQLN2 (120882196): ubiquilin-2 [K04523]
PRKN (120862828): E3 ubiquitin-protein ligase parkin [K04556; EC 2.3.2.31]
SOD1 (120854180): superoxide dismutase, Cu-Zn family [K04565; EC 1.15.1.1]
120855806: superoxide dismutase, Cu-Zn family [K04565; EC 1.15.1.1]
CCS (120874751): copper chaperone for superoxide dismutase [K04569]
120851845: bcl-2-like protein 1 [K04570]
BCL2L1 (120868762): bcl-2-like protein 1 [K04570]
120878500: LOW QUALITY PROTEIN: bcl-2-like protein 1 [K04570]
NEFL (120865878): neurofilament light polypeptide [K04572]
NEFM (120865865): neurofilament medium polypeptide isoform X1 [K04573]
NEFH (120871643): neurofilament heavy polypeptide isoform X1 [K04574]
ALS2 (120854614): amyotrophic lateral sclerosis 2 protein [K04575]
HAP1 (120867144): LOW QUALITY PROTEIN: huntingtin-associated protein 1 [K04647]
DCTN1 (120851233): dynactin subunit 1 isoform X1 [K04648]
BID (120857832): BH3 interacting domain death agonist [K04726]
ITPR3 (120869823): inositol 1,4,5-trisphosphate receptor type 3 isoform X1 [K04960]
120854102: receptor tyrosine-protein kinase erbB-4 [K05085; EC 2.7.10.1]
TNFRSF1B (120880236): tumor necrosis factor receptor superfamily member 1B isoform X1 [K05141]
GRIA1 (120864415): glutamate receptor 1 isoform X1 [K05197]
GRIA2 (120871508): glutamate receptor 2 isoform X1 [K05198]
GRIN1 (120852162): glutamate receptor ionotropic, NMDA 1 isoform X1 [K05208]
120855629: glutamate receptor ionotropic, NMDA 2A [K05209]
GRIN2B (120858879): glutamate receptor ionotropic, NMDA 2B [K05210]
GRIN2C (120866712): glutamate receptor ionotropic, NMDA 2C [K05211]
GRIN2D (120872196): glutamate receptor ionotropic, NMDA 2D [K05212]
TBK1 (120857688): serine/threonine-protein kinase TBK1 isoform X1 [K05410; EC 2.7.11.10]
NRG1 (120865632): neuregulin 1 [K05455]
NRG2 (120863582): neuregulin 2 [K05456]
NRG3 (120865349): neuregulin 3 [K05457]
NRG4 (120875500): neuregulin 4 [K05458]
SLC1A2 (120876876): excitatory amino acid transporter 2 [K05613]
PINK1 (120855001): serine/threonine-protein kinase PINK1, mitochondrial [K05688; EC 2.7.11.1]
ACTB (120856263): actin, cytoplasmic 1 [K05692]
ACTG1 (120866873): actin, cytoplasmic 2 [K05692]
120873725: actin, cytoplasmic 1-like [K05692]
PFN4 (120851613): profilin-4 [K05759]
PFN2 (120858580): profilin-2 isoform X1 [K05759]
PFN3 (120863854): profilin-3 [K05759]
PFN1 (120866122): profilin-1 [K05759]
120881651: profilin-2-like [K05759]
VDAC1 (120863663): voltage-dependent anion-selective channel protein 1 [K05862]
PPP3R1 (120851376): calcineurin subunit B type 1 [K06268]
PPP3R2 (120864045): calcineurin subunit B type 2 [K06268]
ADRM1 (120868801): 26S proteasome regulatory subunit N13 [K06691]
PSMD9 (120871081): 26S proteasome regulatory subunit N4 [K06693]
MTOR (120880214): serine/threonine-protein kinase mTOR [K07203; EC 2.7.11.1]
120851630: tubulin alpha-1A chain-like [K07374]
120854340: tubulin alpha-1A chain-like [K07374]
120854341: tubulin alpha-4A chain [K07374]
TUBA8 (120857825): tubulin alpha-8 chain [K07374]
120858186: tubulin alpha-1B chain [K07374]
120858187: tubulin alpha-1A chain isoform X1 [K07374]
120858188: tubulin alpha-1C chain-like isoform X1 [K07374]
120859882: tubulin alpha-1C chain-like [K07374]
120861269: tubulin alpha-1A chain isoform X1 [K07374]
120861271: tubulin alpha-1C chain isoform X1 [K07374]
TUBAL3 (120869479): tubulin alpha chain-like 3 [K07374]
120871336: tubulin alpha-3 chain [K07374]
120871340: tubulin alpha-3 chain-like [K07374]
120852227: tubulin beta chain [K07375]
TUBB4A (120864876): tubulin beta-4A chain [K07375]
TUBB1 (120869383): tubulin beta-1 chain [K07375]
120869964: tubulin beta-2A chain [K07375]
120869965: tubulin beta-2B chain [K07375]
TUBB (120870506): tubulin beta chain [K07375]
120873331: tubulin beta-3 chain [K07375]
TUBB6 (120881051): tubulin beta-6 chain [K07375]
PRPH (120858200): peripherin [K07607]
120861355: peripherin [K07607]
RAB1A (120851345): ras-related protein Rab-1A [K07874]
RAB5A (120880188): ras-related protein Rab-5A isoform X1 [K07887]
RAB8A (120864186): ras-related protein Rab-8A [K07901]
RAB39B (120881859): ras-related protein Rab-39B [K07925]
ULK2 (120867413): serine/threonine-protein kinase ULK2 isoform X1 [K08269; EC 2.7.11.1]
ATG13 (120876940): autophagy-related protein 13 isoform X1 [K08331]
PIK3R4 (120868368): phosphoinositide 3-kinase regulatory subunit 4 [K08333; EC 2.7.11.1]
120854142: beclin-2-like [K08334]
BECN1 (120867103): beclin-1 [K08334]
BECN2 (120879853): beclin-2 [K08334]
120882309: beclin-1-like [K08334]
120853102: cytochrome c [K08738]
120868878: cytochrome c-like [K08738]
120869738: cytochrome c [K08738]
120879858: cytochrome c-like [K08738]
120881956: cytochrome c-like [K08738]
ERN1 (120866930): serine\/threonine-protein kinase\/endoribonuclease IRE1 [K08852; EC 2.7.11.1, 3.1.26.-]
EIF2AK3 (120851473): eukaryotic translation initiation factor 2-alpha kinase 3 [K08860; EC 2.7.11.1]
XBP1 (120871478): LOW QUALITY PROTEIN: X-box-binding protein 1 [K09027]
120867976: LOW QUALITY PROTEIN: cyclic AMP-dependent transcription factor ATF-6 alpha-like [K09054]
TPR (120880454): nucleoprotein TPR [K09291]
HSPA5 (120851994): endoplasmic reticulum chaperone BiP [K09490; EC 5.6.1.10]
KIF5C (120854774): kinesin heavy chain [K10396; EC 5.6.1.3]
KIF5A (120857495): kinesin heavy chain isoform X1 [K10396; EC 5.6.1.3]
KIF5B (120869020): kinesin-1 heavy chain isoform X1 [K10396; EC 5.6.1.3]
KLC4 (120870076): kinesin light chain 4 isoform X1 [K10407]
KLC3 (120872305): kinesin light chain 3 [K10407]
KLC2 (120874725): kinesin light chain 2 isoform X1 [K10407]
KLC1 (120875142): kinesin light chain 1 isoform X1 [K10407]
DNAH6 (120851520): dynein heavy chain 6, axonemal [K10408]
DNAH7 (120854675): dynein heavy chain 7, axonemal [K10408]
DNAH9 (120865970): dynein heavy chain 9, axonemal isoform X1 [K10408]
DNAH2 (120866034): dynein heavy chain 2, axonemal [K10408]
DNAH17 (120866809): dynein heavy chain 17, axonemal [K10408]
DNAH12 (120867952): dynein heavy chain 12, axonemal isoform X1 [K10408]
DNAH1 (120868357): dynein heavy chain 1, axonemal [K10408]
DNAH8 (120870167): dynein heavy chain 8, axonemal isoform X1 [K10408]
DNAH10 (120871018): dynein heavy chain 10, axonemal [K10408]
DNAH3 (120875381): dynein heavy chain 3, axonemal isoform X1 [K10408]
DNAH11 (120878065): dynein heavy chain 11, axonemal isoform X1 [K10408]
DNAH5 (120879487): dynein heavy chain 5, axonemal [K10408]
DNAH14 (120879859): dynein heavy chain 14, axonemal [K10408]
120860305: dynein intermediate chain 1, axonemal isoform X1 [K10409]
120866428: dynein intermediate chain 1, axonemal isoform X1 [K10409]
DNALI1 (120856407): axonemal dynein light intermediate polypeptide 1 [K10410]
DNAL1 (120853579): dynein light chain 1, axonemal isoform X1 [K10411]
DNAL4 (120857658): dynein light chain 4, axonemal [K10412]
DCTN2 (120857493): dynactin subunit 2 isoform X1 [K10424]
120860320: dynactin subunit 3 [K10425]
120866500: dynactin subunit 3 [K10425]
DCTN4 (120863413): dynactin subunit 4 isoform X1 [K10426]
DCTN5 (120876168): dynactin subunit 5 [K10427]
120860725: dynactin subunit 6 [K10428]
DCTN6 (120865618): dynactin subunit 6 [K10428]
MAP1LC3A (120868690): microtubule-associated proteins 1A/1B light chain 3A [K10435]
MAP1LC3B (120873068): microtubule-associated proteins 1A/1B light chain 3B [K10435]
MAP1LC3C (120880299): LOW QUALITY PROTEIN: microtubule-associated proteins 1A/1B light chain 3C [K10435]
SETX (120852316): ATP-dependent RNA/DNA helicase, senataxin [K10706; EC 5.6.2.5, 5.6.2.3]
VAPB (120869372): vesicle-associated membrane protein-associated protein B/C [K10707]
DNAI2 (120866564): dynein intermediate chain 2, axonemal isoform X1 [K11143]
120876044: NADH dehydrogenase (ubiquinone) 1 beta subcomplex subunit 11 [K11351]
NDUFB11 (120882068): NADH dehydrogenase (ubiquinone) 1 beta subcomplex subunit 11 [K11351]
NDUFA12 (120858346): NADH dehydrogenase (ubiquinone) 1 alpha subcomplex subunit 12 [K11352]
NDUFA13 (120864305): NADH dehydrogenase (ubiquinone) 1 alpha subcomplex subunit 13 [K11353]
HDAC6 (120882100): histone deacetylase 6 isoform X1 [K11407; EC 3.5.1.98]
TOMM40L (120855542): mitochondrial import receptor subunit TOM40B [K11518]
TOMM40 (120872315): mitochondrial import receptor subunit TOM40 homolog [K11518]
DERL1 (120878945): Derlin-1 [K11519]
RANBP2 (120851433): E3 SUMO-protein ligase RanBP2 [K12172; EC 2.3.2.-]
CHMP2B (120853205): charged multivesicular body protein 2b [K12192]
TANK (120854843): TRAF family member-associated NF-kappa-B activator [K12650]
HNRNPA3 (120853950): heterogeneous nuclear ribonucleoprotein A3 isoform X1 [K12741]
HNRNPA1 (120858321): heterogeneous nuclear ribonucleoprotein A1 [K12741]
120861843: heterogeneous nuclear ribonucleoprotein A3-like isoform X1 [K12741]
120865874: heterogeneous nuclear ribonucleoprotein A3-like isoform X1 [K12741]
120869297: heterogeneous nuclear ribonucleoprotein A1-like isoform X1 [K12741]
120871559: heterogeneous nuclear ribonucleoprotein A3-like [K12741]
120876282: heterogeneous nuclear ribonucleoprotein A1-like [K12741]
ALYREF (120866879): THO complex subunit 4 isoform X1 [K12881]
NCBP1 (120862554): nuclear cap-binding protein subunit 1 [K12882]
SRSF3 (120870201): serine/arginine-rich splicing factor 3 [K12892]
SRSF7 (120851689): serine/arginine-rich splicing factor 7 isoform X1 [K12896]
120855646: serine/arginine-rich splicing factor 7-like [K12896]
FUS (120877695): RNA-binding protein FUS isoform X1 [K13098]
120855021: heterogeneous nuclear ribonucleoproteins A2/B1-like [K13158]
120863254: heterogeneous nuclear ribonucleoproteins A2/B1-like [K13158]
120864505: LOW QUALITY PROTEIN: heterogeneous nuclear ribonucleoproteins A2/B1-like [K13158]
120864563: heterogeneous nuclear ribonucleoproteins A2/B1-like [K13158]
120864571: LOW QUALITY PROTEIN: uncharacterized protein LOC120864571 [K13158]
HNRNPA2B1 (120877443): heterogeneous nuclear ribonucleoproteins A2/B1 isoform X1 [K13158]
120883002: heterogeneous nuclear ribonucleoproteins A2/B1-like [K13158]
MATR3 (120863580): matrin-3 isoform X1 [K13213]
NOS1 (120871573): nitric oxide synthase, brain [K13240; EC 1.14.13.39]
NOS2 (120866313): nitric oxide synthase, inducible isoform X1 [K13241; EC 1.14.13.39]
VCP (120877826): transitional endoplasmic reticulum ATPase isoform X1 [K13525]
SEC13 (120868134): protein SEC13 homolog [K14004]
NXT1 (120869503): NTF2-related export protein 1/2 [K14285]
NXT2 (120881384): NTF2-related export protein 1/2 [K14285]
NUP50 (120858479): nuclear pore complex protein Nup50 [K14295]
NUP153 (120869952): nuclear pore complex protein Nup153 [K14296]
NUP98 (120876710): nuclear pore complex protein Nup98-Nup96 [K14297]
RAE1 (120869361): mRNA export factor [K14298]
SEH1L (120881043): nucleoporin SEH1 isoform X1 [K14299]
NUP133 (120865470): nuclear pore complex protein Nup133 [K14300]
NUP107 (120857715): nuclear pore complex protein Nup107 [K14301]
NUP37 (120858664): nuclear pore complex protein Nup37 [K14302]
NUP160 (120876970): nuclear pore complex protein Nup160 [K14303]
NUP85 (120866736): nuclear pore complex protein Nup85 [K14304]
NUP43 (120862604): nuclear pore complex protein Nup43 [K14305]
NUP62 (120872108): nuclear pore complex protein Nup62 [K14306]
NUP62CL (120881365): nuclear pore complex protein Nup62 [K14306]
NUP58 (120882943): nucleoporin p58/p45 [K14307]
NUP54 (120861461): nuclear pore complex protein Nup54 [K14308]
NUP93 (120873156): nuclear pore complex protein Nup93 [K14309]
NUP205 (120877616): nuclear pore complex protein Nup205 [K14310]
NUP188 (120852067): nuclear pore complex protein Nup188 [K14311]
NUP155 (120879350): nuclear pore complex protein Nup155 [K14312]
NUP35 (120854000): nuclear pore complex protein Nup53 [K14313]
NUP210L (120855803): nuclear pore complex protein Nup210 [K14314]
NUP210 (120868442): nuclear pore complex protein Nup210 [K14314]
NDC1 (120856115): nucleoporin NDC1 [K14315]
POM121L2 (120870324): nuclear pore complex protein Nup121 [K14316]
POM121C (120878567): nuclear pore complex protein Nup121 [K14316]
NUP214 (120852107): nuclear pore complex protein Nup214 [K14317]
NUP88 (120866130): nuclear pore complex protein Nup88 [K14318]
SQSTM1 (120864357): sequestosome-1 isoform X1 [K14381]
ACTR1A (120873574): alpha-centractin [K16575]
ACTR1B (120883560): beta-centractin isoform X1 [K16575]
ACTR10 (120852890): actin-related protein 10 [K16576]
ANXA7 (120865291): annexin A7 isoform X1 [K17095]
ANXA11 (120865350): annexin A11 isoform X1 [K17095]
RB1CC1 (120878569): RB1-inducible coiled-coil protein 1 isoform X1 [K17589]
ATG14 (120852908): beclin 1-associated autophagy-related key regulator [K17889]
ATG2A (120874621): autophagy-related protein 2 homolog A isoform X1 [K17906]
ATG2B (120875297): autophagy-related protein 2 homolog B isoform X1 [K17906]
WIPI2 (120856285): WD repeat domain phosphoinositide-interacting protein 2 isoform X1 [K17908]
WIPI1 (120866600): WD repeat domain phosphoinositide-interacting protein 1 [K17908]
AMBRA1 (120876935): activating molecule in BECN1-regulated autophagy protein 1 isoform X1 [K17985]
GLE1 (120852054): nucleoporin GLE1 [K18723]
SPG11 (120853530): spatacsin [K19026]
ATG101 (120858246): autophagy-related protein 101 isoform X1 [K19730]
OPTN (120869295): optineurin isoform X1 [K19946]
120860316: sigma non-opioid intracellular receptor 1 isoform X1 [K20719]
120866523: sigma non-opioid intracellular receptor 1 isoform X1 [K20719]
MCU (120865296): calcium uniporter protein, mitochondrial isoform X1 [K20858]
NRBF2 (120865228): nuclear receptor-binding factor 2 isoform X1 [K21246]
ULK1 (120871548): serine/threonine-protein kinase ULK1 [K21357; EC 2.7.11.1]
CHCHD10 (120871286): coiled-coil-helix-coiled-coil-helix domain-containing protein 10 [K22759]
FIG4 (120862513): phosphatidylinositol 3,5-bisphosphate 5-phosphatase [K22913; EC 3.1.3.-]
TARDBP (120880207): TAR DNA-binding protein 43 [K23600]
C9orf72 (120861985): guanine nucleotide exchange C9orf72 homolog [K23609]
WDR41 (120852589): WD repeat-containing protein 41 isoform X1 [K23610]
120860938: WD repeat-containing protein 41 isoform X1 [K23610]
SMCR8 (120867396): guanine nucleotide exchange protein SMCR8 [K23611]
ATXN2 (120871026): ataxin-2 [K23625]
ATXN2L (120876538): ataxin-2 [K23625]
